# Autophagy - yeast - Serpula lacrymans
KEGG pathway sla04138
Organism: Serpula lacrymans (Eukaryotes > Fungi > Basidiomycetes > Agaricomycetes)
Derived from the reference map by orthology, which does not show that the pathway is active here.
Only part of this genome's gene assignments is listed here.
Class: Cellular Processes > Transport and catabolism

[Interactions and regulation (reference wiring, genes placed by orthology)]
* SERLADRAFT_454853 [KRAS]/SERLADRAFT_468264 [KRAS]/SERLADRAFT_468266 [KRAS] activates SERLADRAFT_463302 [PKA].
* SERLADRAFT_454001 [RAPTOR] binds TOR.
* SERLADRAFT_474086 [MLST8] binds TOR.
* The complex of SERLADRAFT_364165 [SNF1] + SERLADRAFT_349007 [SAK1] activates SERLADRAFT_364165 [SNF1] by phosphorylation.
* ATG2 activates SERLADRAFT_441495 [ATG9] and SERLADRAFT_353987 [WIPI1_2].
* SERLADRAFT_441495 [ATG9] binds ATG27.
* SERLADRAFT_441495 [ATG9] activates SERLADRAFT_353987 [WIPI1_2].
* SERLADRAFT_360930 [SPT]/SERLADRAFT_463879 [SPT] inhibits the complex of SERLADRAFT_454001 [RAPTOR] + TOR + SERLADRAFT_474086 [MLST8].
* The complex of SERLADRAFT_454001 [RAPTOR] + TOR + SERLADRAFT_474086 [MLST8] activates SERLADRAFT_347000 [SCH9] by phosphorylation.
* SERLADRAFT_347000 [SCH9] inhibits RIM15.
* The complex of SERLADRAFT_374442 [EIF2AK4] + SERLADRAFT_457377 [EIF2S1] + SERLADRAFT_454001 [RAPTOR] + TOR + SERLADRAFT_474086 [MLST8] inhibits SERLADRAFT_374442 [EIF2AK4] by phosphorylation.
* SERLADRAFT_374442 [EIF2AK4] activates SERLADRAFT_457377 [EIF2S1] by phosphorylation.
* The complex of SERLADRAFT_475869 [IGBP1] + SERLADRAFT_454001 [RAPTOR] + TOR + SERLADRAFT_474086 [MLST8] + SERLADRAFT_467271 [PPP2C] activates SERLADRAFT_475869 [IGBP1] by phosphorylation.
* SERLADRAFT_475869 [IGBP1] activates SERLADRAFT_467271 [PPP2C].
* ATG17 activates SERLADRAFT_441495 [ATG9].
* ATG6 binds Vsp34.
* Vsp34 activates 1-Phosphatidyl-D-myo-inositol by phosphorylation.
* SERLADRAFT_475037 [IPMK] indirectly inhibits 1-Phosphatidyl-1D-myo-inositol 3-phosphate.
* 1-Phosphatidyl-1D-myo-inositol 3-phosphate activates SERLADRAFT_353987 [WIPI1_2].
* SERLADRAFT_355396 [PIK3R4] activates Vsp34.
* SERLADRAFT_357783 [MTMR6_7_8] activates 1-Phosphatidyl-1D-myo-inositol 3-phosphate by dephosphorylation.
* SERLADRAFT_366843 [IP6K] indirectly inhibits 1-Phosphatidyl-1D-myo-inositol 3-phosphate.
* ATG7 activates ATG12.
* ATG5 binds ATG12.
* The complex of ATG12 + ATG5 activates ATR3.
* ATG4 inhibits Phosphatidylethanolamine.

[Genes]
* SERLADRAFT_360930: hypothetical protein [K00654; EC 2.3.1.50]
* SERLADRAFT_463879: hypothetical protein [K00654; EC 2.3.1.50]
* Vsp34 (SERLADRAFT_369876): putative atypical/PIKK/PI3K protein kinase [K00914; EC 2.7.1.137]
* SERLADRAFT_475037: hypothetical protein [K00915; EC 2.7.1.140, 2.7.1.151]
* SERLADRAFT_463320: hypothetical protein [K01336; EC 3.4.21.48, 3.4.21.-]
* SERLADRAFT_461213: hypothetical protein [K01381; EC 3.4.23.25]
* SERLADRAFT_457377: hypothetical protein [K03237]
* SERLADRAFT_463302: hypothetical protein [K04345; EC 2.7.11.11]
* SERLADRAFT_467271: hypothetical protein [K04382; EC 3.1.3.16]
* SERLADRAFT_459221: hypothetical protein [K05754]
* SERLADRAFT_466005: hypothetical protein [K05755]
* SERLADRAFT_461531: hypothetical protein [K05756]
* SERLADRAFT_417535: hypothetical protein [K05757]
* SERLADRAFT_468155: hypothetical protein [K05758]
* SERLADRAFT_461671: hypothetical protein [K06027; EC 3.6.4.6]
* SERLADRAFT_446655: hypothetical protein [K06655; EC 2.7.11.22]
* ATG22 (SERLADRAFT_472117): hypothetical protein [K06902]
* TOR (SERLADRAFT_362618): phosphatidylinositol 3-kinase [K07203; EC 2.7.11.1]
* SERLADRAFT_454001: hypothetical protein [K07204]
* SERLADRAFT_366843: hypothetical protein [K07756; EC 2.7.4.21]
* SERLADRAFT_454853: hypothetical protein [K07827]
* SERLADRAFT_468264: hypothetical protein [K07827]
* SERLADRAFT_468266: hypothetical protein [K07827]
* SERLADRAFT_455120: hypothetical protein [K07897; EC 3.6.5.2]
* SERLADRAFT_471213: hypothetical protein [K07897; EC 3.6.5.2]
* SERLADRAFT_474086: hypothetical protein [K08266]
* ATG17 (SERLADRAFT_449246): hypothetical protein [K08329]
* SERLADRAFT_355396: hypothetical protein [K08333; EC 2.7.11.1]
* ATG6 (SERLADRAFT_466160): autophagy protein [K08334]
* ATG12 (SERLADRAFT_478136): putative ubiquitin-like modifier [K08336]
* ATG7 (SERLADRAFT_355306): hypothetical protein [K08337]
* ATG5 (SERLADRAFT_464887): autophagy-related protein [K08339]
* ATG4 (SERLADRAFT_450535): cysteine protease required for autophagy [K08342; EC 3.4.22.-]
* ATR3 (SERLADRAFT_466603): hypothetical protein [K08343]
* SERLADRAFT_480436: hypothetical protein [K08493]
* SERLADRAFT_471141: hypothetical protein [K08516]
* SERLADRAFT_364165: hypothetical protein [K12761; EC 2.7.11.1]
* RIM15 (SERLADRAFT_367409): RIM15, signal transduction response regulator [K12767; EC 2.7.11.36]
* SERLADRAFT_491614: amino acid transporter [K14209]
* SERLADRAFT_462423: hypothetical protein [K15296]
* SERLADRAFT_374442: hypothetical protein [K16196; EC 2.7.11.1]
* SERLADRAFT_473460: hypothetical protein [K17260]
* SERLADRAFT_475869: hypothetical protein [K17606]
* ATG15 (SERLADRAFT_351239): lipase [K17900; EC 3.1.1.3]
* SERLADRAFT_369637: hypothetical protein [K17900; EC 3.1.1.3]
* SERLADRAFT_469365: hypothetical protein [K17900; EC 3.1.1.3]
* ATG2 (SERLADRAFT_454231): hypothetical protein [K17906]
* SERLADRAFT_441495: putative transmembrane protein involved in formation of autophagic vesicles [K17907]
* SERLADRAFT_353987: hypothetical protein [K17908]
* SERLADRAFT_357783: hypothetical protein [K18083; EC 3.1.3.64, 3.1.3.95]
* SERLADRAFT_389866: hypothetical protein [K18584]
* SERLADRAFT_347000: hypothetical protein [K19800; EC 2.7.11.1]
* SERLADRAFT_413206: hypothetical protein [K20177]
* SERLADRAFT_433853: hypothetical protein [K20177]
* SERLADRAFT_368707: hypothetical protein [K20178]
* SERLADRAFT_452457: hypothetical protein [K20179]
* SERLADRAFT_365727: hypothetical protein [K20180]
* SERLADRAFT_432569: hypothetical protein [K20181]
* SERLADRAFT_359168: hypothetical protein [K20182]
* SERLADRAFT_449091: hypothetical protein [K20183]
* SERLADRAFT_470414: hypothetical protein [K20195]
* ATG27 (SERLADRAFT_465189): putative autophagy protein Atg27 [K21141]
* SERLADRAFT_349007: hypothetical protein [K21157; EC 2.7.11.1]
